Pathway: Glyoxylate and dicarboxylate metabolism - Capnocytophaga stomatis
KEGG pathway csto00630
Organism: Capnocytophaga stomatis (Prokaryotes > Bacteria > Bacteroidota > Capnocytophaga)
Derived from the reference map by orthology, which does not show that the pathway is active here.
Class: Metabolism > Carbohydrate metabolism

Glyoxylate cycle (module M00012, partly present):
1. Acetyl-CoA + Oxaloacetate <=> Citrate. Citrate + CoA <=> Acetyl-CoA + H2O + Oxaloacetate (R00351, EC 2.3.3.1). Catalysed by citrate synthase: CGC58_03835.
2. Citrate <=> cis-Aconitate. Citrate <=> cis-Aconitate + H2O (R01325, EC 4.2.1.3). Catalysed by aconitate hydratase: CGC58_06780.
3. cis-Aconitate <=> Isocitrate. Isocitrate <=> cis-Aconitate + H2O (R01900, EC 4.2.1.3). Catalysed by aconitate hydratase: CGC58_06780.
4. Isocitrate => Glyoxylate. Reaction R00479. No gene is listed for this step.
5. Acetyl-CoA + Glyoxylate => (S)-Malate. Reaction R00472 or R00473 then R10612. No gene is listed for this step.
6. (S)-Malate <=> Oxaloacetate. (S)-Malate + NAD+ <=> Oxaloacetate + NADH + H+ (R00342, EC 1.1.1.37). Catalysed by malate dehydrogenase: mdh (CGC58_03465).

Further reactions:
(R)-Methylmalonyl-CoA <=> Succinyl-CoA (R00833, EC 5.4.99.2). Catalysed by methylmalonyl-CoA mutase: CGC58_02955.
Hydrogen peroxide => Oxygen. 2 Hydrogen peroxide <=> Oxygen + 2 H2O (R00009, EC 1.11.1.6). Catalysed by catalase: CGC58_01920.
Glycine => L-Serine. 5,10-Methylenetetrahydrofolate + Glycine + H2O <=> Tetrahydrofolate + L-Serine (R00945, EC 2.1.2.1). Catalysed by glycine hydroxymethyltransferase: glyA (CGC58_01490).
Glycine => Ammonia. Glycine + Tetrahydrofolate + NAD+ <=> 5,10-Methylenetetrahydrofolate + Ammonia + CO2 + NADH + H+ (R01221, EC 1.4.1.27). Catalysed by glycine cleavage system P protein (glycine dehydrogenase): gcvP (CGC58_10285); dihydrolipoyl dehydrogenase: lpdA (CGC58_01100), lpdA (CGC58_00470); glycine cleavage system T protein (aminomethyltransferase): gcvT (CGC58_03070); glycine cleavage system H protein: gcvH (CGC58_07405).
L-Glutamate => L-Glutamine. ATP + L-Glutamate + Ammonia <=> ADP + Orthophosphate + L-Glutamine (R00253, EC 6.3.1.2). Catalysed by glutamine synthetase: CGC58_04140.
Acetate => Acetyl-CoA. ATP + Acetate + CoA <=> AMP + Diphosphate + Acetyl-CoA (R00235, EC 6.2.1.1). Catalysed by acetyl-CoA synthetase: acs (CGC58_02060).

Compounds on the reference map, across all species:
Oxygen; CO2; Ammonia; Pyruvate; Acetyl-CoA; L-Glutamate; 2-Oxoglutarate; Hydrogen peroxide; Acetate; Oxaloacetate; Glycine; Succinate; Glyoxylate; Formate; L-Glutamine; L-Serine; Succinyl-CoA; Propanoyl-CoA; Glycerone phosphate; Butanoyl-CoA; (S)-Malate; Citrate; Glycolate; Hydroxypyruvate; 3-Phospho-D-glycerate; Oxalate; D-Glycerate; Glycolaldehyde; Isocitrate; Oxalyl-CoA; Acetoacetyl-CoA; cis-Aconitate; meso-Tartaric acid; 2-Phospho-D-glycerate; (S)-Methylmalonyl-CoA; Formyl-CoA; Crotonoyl-CoA; Pentanoyl-CoA; (R,R)-Tartaric acid; Dihydroxyfumarate; 2-Phosphoglycolate; 4-Hydroxy-2-oxoglutarate; 2-Hydroxy-3-oxopropanoate; D-Ribulose 1,5-bisphosphate; (R)-Methylmalonyl-CoA; Ethylene glycol; Mesaconate; 3-Ethylmalate; 3-Oxalomalate; 3-Propylmalate; Formyl phosphate; 2-Hydroxy-3-oxoadipate; 2-Hydroxy-3-oxosuccinate; trans-2,3-Epoxysuccinate; (R)-3-Hydroxybutanoyl-CoA; L-threo-3-Methylaspartate; L-Malyl-CoA; L-erythro-3-Methylmalyl-CoA; 2-Methylfumaryl-CoA; N-Formylderivatives; (2S)-Ethylmalonyl-CoA; (2S)-Methylsuccinyl-CoA; (2R)-Ethylmalonyl-CoA; D-Ribulose 1-phosphate

Modules complete in this genome:
Glycine cleavage system (M00621)

Related pathways:
Glycolysis / Gluconeogenesis; Citrate cycle (TCA cycle); Pentose phosphate pathway; Fatty acid degradation; Purine metabolism; Alanine, aspartate and glutamate metabolism; Glycine, serine and threonine metabolism; Pyruvate metabolism; Carbon fixation by Calvin cycle; Vitamin B6 metabolism; Nitrogen metabolism
